Ligand: SPINK1
Organism: Bos taurus
Protein name: Serine protease inhibitor Kazal-type 1

Receptors in cell-cell communication lists:
- EGFR: listed by ConnectomeDB2025; inferred from the human pair; PMID 21368222